Guanine degradation in Enterococcus quebecensis

Class: Purine metabolism. Proteins placed by automatic annotation (unreviewed entries).

Sub-pathway: xanthine from guanine
Step 1 of 1: guanine deaminase (EC 3.5.4.3). Genes: BCR23_00305 (A0A1E5H2A6)
  guanine + H2O + H(+) = xanthine + NH4(+) [RHEA:14665]
